MapMan bin: Cytoskeleton organisation > microfilament network > actin polymerisation > Arp2/3 actin polymerization initiation complex > component ArpC5
Species: Secale cereale
Database: MapMan bin assignment (PLAZA 5.0)
Identifier: 20.2.2.1.7
Parent bin: Cytoskeleton organisation > microfilament network > actin polymerisation > Arp2/3 actin polymerization initiation complex

Genes assigned to this bin (1):
- GWHGASIY006493
